# Kaposi sarcoma-associated herpesvirus infection - Cervus canadensis (wapiti)
KEGG pathway ccad05167
Organism: Cervus canadensis (wapiti) (Eukaryotes > Animals > Mammals > Artiodactyla)
Derived from the reference map by orthology, which does not show that the pathway is active here.
Class: Human Diseases > Infectious disease: viral

## Interactions and regulation (reference wiring, genes placed by orthology)
* Key: -> activation, -| inhibition, => induced expression, =| repressed expression, --- binding, -+- dissociation, ..> indirect effect, -/- lost interaction, ... state change.
* TLR3 -> TICAM1
* TICAM1 -> TRAF3
* TRAF3 -> the complex of TBK1 + IKBKE
* the complex of TBK1 + IKBKE -> IRF7; IRF3 (phosphorylation)
* IRF7 -> IRF7; the complex of IRF7 + IRF3 (indirect effect)
* IRF7 => 122452950 [IFNA] group (122452950 [IFNA], 122452998 [IFNA], 122452999 [IFNA], 122453000 [IFNA], 122453001 [IFNA], 122453141 [IFNA], 122453310 [IFNA], 122453350 [IFNA])
* the complex of IRF7 + IRF3 -> EP300/CREBBP
* EP300/CREBBP => 122453394 [IFNB] group (122453394 [IFNB], 122453395 [IFNB], 122453396 [IFNB], 122453397 [IFNB], 122453398 [IFNB], 122453400 [IFNB])
* IRF3 -> IRF3 (indirect effect)
* IRF3 -> EP300/CREBBP
* 122453395 [IFNB] group (122453394 [IFNB], 122453395 [IFNB], 122453396 [IFNB], 122453397 [IFNB], 122453398 [IFNB], 122453400 [IFNB], 122452950 [IFNA], 122452998 [IFNA], 122452999 [IFNA], 122453000 [IFNA], 122453001 [IFNA], 122453141 [IFNA], 122453310 [IFNA], 122453350 [IFNA]) -> IFNAR1/IFNAR2
* IFNAR1/IFNAR2 -> JAK1; TYK2
* JAK1 -> the complex of STAT2 + STAT1
* the complex of STAT2 + STAT1 --- IRF9
* IRF9 => IRF7; EIF2AK2
* TYK2 -> the complex of STAT2 + STAT1
* FAS -> FADD
* FADD -> CASP8
* CASP8 -> BID
* BID -> BAX; BAK1
* BAK1 -> 122432475 [CYC] group (122432475 [CYC], 122434040 [CYC], 122435448 [CYC], 122436938 [CYC], 122438479 [CYC], 122440592 [CYC], 122443337 [CYC], 122444772 [CYC], 122453615 [CYC], 122454513 [CYC]) (indirect effect)
* 122432475 [CYC] group -> BAX (indirect effect)
* 122432475 [CYC] group -> CASP9
* CASP9 -> CASP3
* ZFP36 -> IL6; CSF2 (indirect effect)
* MAPK12 group (MAPK12, MAPK11, MAPK14, MAPK13) --- MAP2K6
* TNFRSF1A -> TRADD
* TRADD -> TRAF2
* TRAF2 -> CHUK/IKBKB/IKBKG
* CHUK/IKBKB/IKBKG phosphorylates NFKBIA
* NFKB1/RELA -+- NFKBIA
* the complex of ATG14 + PIK3C3 + BECN1/BECN2/122428189 [BECN] -> MAP1LC3B/MAP1LC3A/MAP1LC3C
* ATG3 -> MAP1LC3B/MAP1LC3A/MAP1LC3C
* TP53 => CDKN1A
* CDKN1A -| CDK4/CDK6
* CDK4/CDK6 phosphorylates RB1
* RB1 -+- E2F1/E2F2/E2F3
* GNB1 group (GNB1, GNB2, GNB3, GNB4, GNB5, GNG2, GNG3, GNG4, GNG5, GNG7, GNG8, GNG10, GNG11, GNG13, GNGT2, 122452408 [GNG5], 122453895 [GNG5]) -> PIK3CG/PIK3R5/PIK3R6; HRAS group (HRAS, KRAS, NRAS, 122446047 [KRAS])
* HRAS group -> RAF1
* RAF1 -> MAP2K1 group (MAP2K1, 122440231 [MAP2K2], 122440910 [MAP2K2], 122446062 [MAP2K2]) (phosphorylation)
* MAP2K1 group -> MAPK3/MAPK1/122447261 [ERK] (phosphorylation)
* MAPK3/MAPK1/122447261 [ERK] -> HIF1A; FOS/JUN (phosphorylation)
* HIF1A => VEGFA; 122428192 [CXCL1_2_3]/122428375 [CXCL1_2_3]/122428376 [CXCL1_2_3]; FGF2
* FOS/JUN => VEGFA; ANGPT2; 122428192 [CXCL1_2_3]/122428375 [CXCL1_2_3]/122428376 [CXCL1_2_3]; FGF2
* PIK3CG/PIK3R5/PIK3R6 -> PREX1 (indirect effect)
* PREX1 -> RAC1/122448567 [RAC1]
* RAC1/122448567 [RAC1] -> MAPK10/MAPK9/MAPK8 (indirect effect)
* MAPK10/MAPK9/MAPK8 -> NFKB1/RELA
* NFKB1/RELA => IL6; CXCL8/122428482 [IL8]; 122428192 [CXCL1_2_3]/122428375 [CXCL1_2_3]/122428376 [CXCL1_2_3]; FGF2
* SYK -> HRAS group; PIK3CA group (PIK3CA, PIK3CD, PIK3R3, PIK3R2, PIK3R1, 122445271 [PIK3CA_B_D]); PLCG2
* PIK3CA group -> Phosphatidylinositol-3,4,5-trisphosphate
* Phosphatidylinositol-3,4,5-trisphosphate -> AKT2/AKT3/AKT1
* AKT2/AKT3/AKT1 -> MTOR (indirect effect)
* AKT2/AKT3/AKT1 -> CHUK/IKBKB/IKBKG (phosphorylation)
* NFKBIA -+- NFKB1/RELA
* PLCG2 -> D-myo-Inositol 1,4,5-trisphosphate; Diacylglycerol
* D-myo-Inositol 1,4,5-trisphosphate -> ITPR1/ITPR2/ITPR3
* ITPR1/ITPR2/ITPR3 -> Calcium cation
* Calcium cation -> CALM3 group (CALM3, CALM2, CALML4, CALM1, CALML6, 122420753 [CALM], 122445547 [CALM], 122448285 [CALM], 122448900 [CALM], 122453208 [CALM])
* CALM3 group --- PPP3CA group (PPP3CA, PPP3CC, PPP3CB, PPP3R2, PPP3R1)
* PPP3CA group -> NFATC1 group (NFATC1, NFATC2, NFATC3, NFATC4) (dephosphorylation)
* NFATC1 group => RCAN1; 122428192 [CXCL1_2_3]/122428375 [CXCL1_2_3]/122428376 [CXCL1_2_3]; FGF2
* PLCG1 -> D-myo-Inositol 1,4,5-trisphosphate; Diacylglycerol
* MAP2K4/MAP2K7/122428005 [MAP2K4] -> MAPK10/MAPK9/MAPK8
* MAPK10/MAPK9/MAPK8 -> FOS/JUN (phosphorylation)
* IL6ST -> JAK2
* JAK2 -> STAT3
* GSK3B -| CTNNB1 (phosphorylation)
* CTNNB1 -> TCF7 group (TCF7, TCF7L1, TCF7L2, LEF1)
* TCF7 group => JUN; CREB1; CCND1; MYC

## Genes
* PIK3C3 (122425494): phosphatidylinositol 3-kinase catalytic subunit type 3 [K00914; EC 2.7.1.137]
* PIK3CA (122444906): phosphatidylinositol 4,5-bisphosphate 3-kinase catalytic subunit alpha isoform [K00922; EC 2.7.1.153]
* 122445271: phosphatidylinositol 4 [K00922; EC 2.7.1.153]
* PIK3CD (122451688): phosphatidylinositol 4,5-bisphosphate 3-kinase catalytic subunit delta isoform isoform X1 [K00922; EC 2.7.1.153]
* PLCG1 (122448704): 1-phosphatidylinositol 4,5-bisphosphate phosphodiesterase gamma-1 [K01116; EC 3.1.4.11]
* CDK4 (122427215): cyclin-dependent kinase 4 [K02089; EC 2.7.11.22]
* CDK6 (122438094): cyclin-dependent kinase 6 [K02091; EC 2.7.11.22]
* CTNNB1 (122425067): catenin beta-1 [K02105]
* BAX (122421035): apoptosis regulator BAX isoform X1 [K02159]
* 122420753: calmodulin-1-like [K02183]
* CALM3 (122420755): calmodulin-3 [K02183]
* CALM2 (122441648): calmodulin-2 [K02183]
* CALML4 (122443081): calmodulin-like protein 4 isoform X1 [K02183]
* CALM1 (122443955): calmodulin-1 isoform X1 [K02183]
* 122445547: calmodulin-1 [K02183]
* 122448285: calmodulin-like [K02183]
* 122448900: calmodulin-2/4-like [K02183]
* CALML6 (122451732): LOW QUALITY PROTEIN: calmodulin-like protein 6 [K02183]
* 122453208: calmodulin-1-like [K02183]
* CASP3 (122432443): caspase-3 isoform X1 [K02187; EC 3.4.22.56]
* FADD (122431085): FAS-associated death domain protein [K02373]
* NFKB1 (122422050): nuclear factor NF-kappa-B p105 subunit isoform X1 [K02580]
* TCF7 (122439921): transcription factor 7 isoform X1 [K02620]
* PIK3R3 (122437038): phosphatidylinositol 3-kinase regulatory subunit gamma isoform X1 [K02649]
* PIK3R2 (122440740): LOW QUALITY PROTEIN: phosphatidylinositol 3-kinase regulatory subunit beta [K02649]
* PIK3R1 (122454626): phosphatidylinositol 3-kinase regulatory subunit alpha isoform X1 [K02649]
* HRAS (122430591): GTPase HRas isoform X1 [K02833]
* UBA52 (122440760): ubiquitin-60S ribosomal protein L40 [K02927]
* 122448710: ubiquitin-like [K02927]
* 122450401: ubiquitin-60S ribosomal protein L40 [K02927]
* 122428761: ubiquitin-like [K02977]
* 122435279: ubiquitin-40S ribosomal protein S27a [K02977]
* RPS27A (122442470): ubiquitin-40S ribosomal protein S27a [K02977]
* GSK3B (122445589): glycogen synthase kinase-3 beta isoform X1 [K03083; EC 2.7.11.26]
* TNFRSF1A (122423229): tumor necrosis factor receptor superfamily member 1A isoform X1 [K03158]
* TRADD (122421734): tumor necrosis factor receptor type 1-associated DEATH domain protein isoform X1 [K03171]
* TRAF2 (122442423): TNF receptor-associated factor 2 [K03173; EC 2.3.2.27]
* TRAF3 (122454978): TNF receptor-associated factor 3 isoform X1 [K03174]
* C3 (122440309): complement C3 [K03990]
* 122425048: C-C chemokine receptor type 1-like [K04176]
* 122425049: C-C chemokine receptor type 1 [K04176]
* CCR3 (122425046): C-C chemokine receptor type 3 [K04178]
* CCR4 (122425062): C-C chemokine receptor type 4 [K04179]
* 122425045: C-C chemokine receptor type 5 [K04180]
* CCR8 (122424491): C-C chemokine receptor type 8 isoform X1 [K04183]
* PPP3CA (122422203): serine/threonine-protein phosphatase 2B catalytic subunit alpha isoform isoform X1 [K04348; EC 3.1.3.16]
* PPP3CC (122431708): serine/threonine-protein phosphatase 2B catalytic subunit gamma isoform isoform X1 [K04348; EC 3.1.3.16]
* PPP3CB (122446399): serine/threonine-protein phosphatase 2B catalytic subunit beta isoform isoform X1 [K04348; EC 3.1.3.16]
* RAF1 (122425059): RAF proto-oncogene serine/threonine-protein kinase isoform X1 [K04366; EC 2.7.11.1]
* MAP2K1 (122443062): dual specificity mitogen-activated protein kinase kinase 1 isoform X1 [K04368; EC 2.7.12.2]
* 122440231: dual specificity mitogen-activated protein kinase kinase 2-like [K04369; EC 2.7.12.2]
* 122440910: dual specificity mitogen-activated protein kinase kinase 2-like [K04369; EC 2.7.12.2]
* 122446062: LOW QUALITY PROTEIN: dual specificity mitogen-activated protein kinase kinase 2-like [K04369; EC 2.7.12.2]
* MAPK3 (122433033): mitogen-activated protein kinase 3 [K04371; EC 2.7.11.24]
* 122447261: mitogen-activated protein kinase 1-like [K04371; EC 2.7.11.24]
* MAPK1 (122455309): mitogen-activated protein kinase 1 [K04371; EC 2.7.11.24]
* MYC (122451212): myc proto-oncogene protein [K04377]
* FOS (122443873): proto-oncogene C-Fos [K04379]
* FAS (122446181): tumor necrosis factor receptor superfamily member 6 isoform X1 [K04390]
* RAC1 (122433321): ras-related C3 botulinum toxin substrate 1 isoform X1 [K04392]
* 122448567: ras-related C3 botulinum toxin substrate 1-like [K04392]
* CASP8 (122426570): caspase-8 [K04398; EC 3.4.22.61]
* CASP9 (122452241): caspase-9 [K04399; EC 3.4.22.62]
* 122428005: dual specificity mitogen-activated protein kinase kinase 4-like [K04430; EC 2.7.12.2]
* MAP2K4 (122445001): dual specificity mitogen-activated protein kinase kinase 4 isoform X1 [K04430; EC 2.7.12.2]
* MAP2K7 (122440347): dual specificity mitogen-activated protein kinase kinase 7 isoform X1 [K04431; EC 2.7.12.2]
* MAP2K6 (122429019): dual specificity mitogen-activated protein kinase kinase 6 isoform X1 [K04433; EC 2.7.12.2]
* MAPK10 (122428339): mitogen-activated protein kinase 10 isoform X1 [K04440; EC 2.7.11.24]
* MAPK9 (122440572): mitogen-activated protein kinase 9 isoform X1 [K04440; EC 2.7.11.24]
* MAPK8 (122446321): mitogen-activated protein kinase 8 isoform X1 [K04440; EC 2.7.11.24]
* MAPK12 (122423529): mitogen-activated protein kinase 12 [K04441; EC 2.7.11.24]
* MAPK11 (122423531): mitogen-activated protein kinase 11 [K04441; EC 2.7.11.24]
* MAPK14 (122429123): mitogen-activated protein kinase 14 isoform X1 [K04441; EC 2.7.11.24]
* MAPK13 (122429963): mitogen-activated protein kinase 13 [K04441; EC 2.7.11.24]
* NFATC1 (122425388): nuclear factor of activated T-cells, cytoplasmic 1 isoform X1 [K04446]
* JAK2 (122452858): tyrosine-protein kinase JAK2 isoform X1 [K04447; EC 2.7.10.2]
* JUN (122436906): transcription factor AP-1 [K04448]
* TP53 (122445826): cellular tumor antigen P53 [K04451]
* AKT2 (122420500): RAC-beta serine/threonine-protein kinase [K04456; EC 2.7.11.1]
* AKT3 (122452448): RAC-gamma serine/threonine-protein kinase isoform X1 [K04456; EC 2.7.11.1]
* AKT1 (122455107): RAC-alpha serine/threonine-protein kinase [K04456; EC 2.7.11.1]
* CHUK (122446045): inhibitor of nuclear factor kappa-B kinase subunit alpha isoform X1 [K04467; EC 2.7.11.10]
* TCF7L1 (122441729): transcription factor 7-like 1 isoform X1 [K04490]
* TCF7L2 (122445909): transcription factor 7-like 2 isoform X1 [K04491]
* LEF1 (122422034): lymphoid enhancer-binding factor 1 isoform X1 [K04492]
* EP300 (122423237): histone acetyltransferase p300 isoform X1 [K04498; EC 2.3.1.48]
* CREBBP (122432734): CREB-binding protein [K04498; EC 2.3.1.48]
* CCND1 (122430666): G1/S-specific cyclin-D1 isoform X1 [K04503]
* GNB1 (122451650): guanine nucleotide-binding protein G(I)/G(S)/G(T) subunit beta-1 [K04536]
* GNB2 (122432849): guanine nucleotide-binding protein G(I)/G(S)/G(T) subunit beta-2 [K04537]
* GNB4 (122444905): guanine nucleotide-binding protein subunit beta-4 [K04538]
* GNB5 (122443592): guanine nucleotide-binding protein subunit beta-5 [K04539]
* GNG3 (122430600): guanine nucleotide-binding protein G(I)/G(S)/G(O) subunit gamma-3 [K04540]
* GNG4 (122446614): guanine nucleotide-binding protein G(I)/G(S)/G(O) subunit gamma-4 [K04541]
* GNG5 (122436768): guanine nucleotide-binding protein G(I)/G(S)/G(O) subunit gamma-5 [K04542]
* 122452408: guanine nucleotide-binding protein G(I)/G(S)/G(O) subunit gamma-5-like [K04542]
* 122453895: guanine nucleotide-binding protein G(I)/G(S)/G(O) subunit gamma-5-like [K04542]
* GNG7 (122440215): guanine nucleotide-binding protein G(I)/G(S)/G(O) subunit gamma-7 [K04543]
* GNG8 (122421672): guanine nucleotide-binding protein G(I)/G(S)/G(O) subunit gamma-8 isoform X1 [K04544]
* GNG10 (122431738): guanine nucleotide-binding protein G(I)/G(S)/G(O) subunit gamma-10 isoform X1 [K04545]
* GNG11 (122438100): guanine nucleotide-binding protein G(I)/G(S)/G(O) subunit gamma-11 [K04546]
* GNG13 (122432790): guanine nucleotide-binding protein G(I)/G(S)/G(O) subunit gamma-13 isoform X1 [K04547]
* GNGT2 (122443021): guanine nucleotide-binding protein G(I)/G(S)/G(O) subunit gamma-T2 [K04549]
* STAT3 (122441604): signal transducer and activator of transcription 3 isoform X1 [K04692]
* IRF9 (122443169): interferon regulatory factor 9 [K04693]
* BID (122423034): BH3-interacting domain death agonist isoform X1 [K04726]
* NFKBIA (122455294): NF-kappa-B inhibitor alpha [K04734]
* RELA (122430633): transcription factor p65 isoform X1 [K04735]
* ITPR1 (122424343): inositol 1,4,5-trisphosphate receptor type 1 isoform X1 [K04958]
* ITPR2 (122423671): inositol 1,4,5-trisphosphate receptor type 2 isoform X1 [K04959]
* ITPR3 (122430147): inositol 1,4,5-trisphosphate receptor type 3 [K04960]
* IL6ST (122454224): interleukin-6 receptor subunit beta isoform X1 [K05060]
* IFNAR1 (122428739): interferon alpha/beta receptor 1 isoform X1 [K05130]
* IFNAR2 (122428743): interferon alpha/beta receptor 2 isoform X1 [K05131]
* IFNGR1 (122433969): interferon gamma receptor 1 isoform X1 [K05132]
* TLR3 (122432464): toll-like receptor 3 isoform X1 [K05401]
* IL6 (122438196): interleukin-6 [K05405]
* TBK1 (122427358): serine/threonine-protein kinase TBK1 [K05410; EC 2.7.11.10]
* IRF3 (122421010): interferon regulatory factor 3 [K05411]
* CD86 (122444624): T-lymphocyte activation antigen CD86 isoform X1 [K05413]
* 122452950: LOW QUALITY PROTEIN: interferon alpha-3-like [K05414]
* 122452998: interferon alpha-1-like [K05414]
* 122452999: interferon alpha-1-like [K05414]
* 122453000: interferon alpha-1-like [K05414]
* 122453001: interferon alpha-1 [K05414]
* 122453141: interferon alpha-1-like [K05414]
* 122453310: interferon alpha-1-like [K05414]
* 122453350: interferon alpha-1-like [K05414]
* 122453394: interferon beta-2-like [K05415]
* 122453395: interferon beta-2-like [K05415]
* 122453396: interferon beta-2-like [K05415]
* 122453397: interferon beta-2-like [K05415]
* 122453398: interferon beta-2 [K05415]
* 122453400: interferon beta-2-like [K05415]
* CSF2 (122439279): granulocyte-macrophage colony-stimulating factor [K05427]
* VEGFA (122429439): vascular endothelial growth factor A isoform X1 [K05448]
* ANGPT2 (122432503): angiopoietin-2 [K05466]
* 122428192: growth-regulated protein homolog beta-like [K05505]
* 122428375: growth-regulated protein homolog beta-like [K05505]
* 122428376: growth-regulated protein homolog beta [K05505]
* SRC (122448145): proto-oncogene tyrosine-protein kinase Src [K05704; EC 2.7.10.2]
* TICAM1 (122440258): TIR domain-containing adapter molecule 1 [K05842]
* LYN (122451060): tyrosine-protein kinase Lyn isoform X1 [K05854; EC 2.7.10.2]
* SYK (122431765): tyrosine-protein kinase SYK isoform X1 [K05855; EC 2.7.10.2]
* PLCG2 (122420118): 1-phosphatidylinositol 4,5-bisphosphate phosphodiesterase gamma-2 isoform X1 [K05859; EC 3.1.4.11]
* CREB1 (122426833): cyclic AMP-responsive element-binding protein 1 isoform X1 [K05870]
* PPP3R2 (122431959): calcineurin subunit B type 2 [K06268]
* PPP3R1 (122441856): calcineurin subunit B type 1 [K06268]
* ICAM1 (122440432): intercellular adhesion molecule 1 [K06490]
* RB1 (122447603): retinoblastoma-associated protein isoform X1 [K06618]
* E2F3 (122429389): transcription factor E2F3 isoform X1 [K06620]
* CDKN1A (122429747): cyclin-dependent kinase inhibitor 1 [K06625]
* 122429593: BOLA class I histocompatibility antigen, alpha chain BL3-7-like isoform X1 [K06751]
* 122429603: BOLA class I histocompatibility antigen, alpha chain BL3-7-like [K06751]
* 122429624: BOLA class I histocompatibility antigen, alpha chain BL3-7-like isoform X1 [K06751]
* 122429686: BOLA class I histocompatibility antigen, alpha chain BL3-7-like isoform X1 [K06751]
* 122429691: LOW QUALITY PROTEIN: BOLA class I histocompatibility antigen, alpha chain BL3-7-like [K06751]
* 122440005: H-2 class I histocompatibility antigen, alpha chain-like [K06751]
* 122440883: uncharacterized protein LOC122440883 [K06751]
* MTOR (122452383): serine/threonine-protein kinase mTOR [K07203; EC 2.7.11.1]
* IKBKB (122432633): inhibitor of nuclear factor kappa-B kinase subunit beta isoform X1 [K07209; EC 2.7.11.10]
* IKBKG (122434540): NF-kappa-B essential modulator isoform X1 [K07210]
* IKBKE (122451810): inhibitor of nuclear factor kappa-B kinase subunit epsilon isoform X1 [K07211; EC 2.7.11.10]
* GNB3 (122423970): guanine nucleotide-binding protein G(I)/G(S)/G(T) subunit beta-3 isoform X1 [K07825]
* GNG2 (122443483): guanine nucleotide-binding protein G(I)/G(S)/G(O) subunit gamma-2 [K07826]
* KRAS (122423876): GTPase KRas isoform X1 [K07827]
* 122446047: GTPase KRas [K07827]
* NRAS (122435924): GTPase NRas [K07828]
* 122429592: MHC class I-related protein [K07985]
* 122429595: MHC class I-related protein [K07985]
* 122429596: MHC class I-related protein [K07985]
* 122429597: MHC class I-related protein [K07985]
* 122429598: MHC class I-related protein [K07985]
* 122429940: MHC class I-related protein [K07985]
* HIF1A (122443726): hypoxia-inducible factor 1-alpha [K08268]
* 122428189: beclin-1-like isoform X1 [K08334]
* BECN1 (122441395): beclin-1 isoform X1 [K08334]
* BECN2 (122452489): beclin-2 [K08334]
* ATG3 (122445539): ubiquitin-like-conjugating enzyme ATG3 [K08343]
* 122432475: cytochrome c-like [K08738]
* 122434040: cytochrome c [K08738]
* 122435448: cytochrome c [K08738]
* 122436938: cytochrome c-like [K08738]
* 122438479: cytochrome c [K08738]
* 122440592: cytochrome c [K08738]
* 122443337: cytochrome c-like [K08738]
* 122444772: cytochrome c-like [K08738]
* 122453615: cytochrome c [K08738]
* 122454513: cytochrome c-like [K08738]
* UBC (122424604): LOW QUALITY PROTEIN: polyubiquitin-C [K08770]
* UBB (122444718): polyubiquitin-B [K08770]
* HCK (122448276): tyrosine-protein kinase HCK [K08893; EC 2.7.10.2]
* E2F2 (122426579): transcription factor E2F2 [K09389]
* IRF7 (122430585): interferon regulatory factor 7 [K09447]
* CXCL8 (122428451): interleukin-8 [K10030]
* 122428482: C-X-C motif chemokine 15-like isoform X1 [K10030]
* 122423222: C-type lectin domain family 2 member B [K10071]
* MAP1LC3B (122420125): microtubule-associated proteins 1A/1B light chain 3B [K10435]
* MAP1LC3A (122448216): microtubule-associated proteins 1A/1B light chain 3A [K10435]
* MAP1LC3C (122452490): microtubule-associated proteins 1A/1B light chain 3C isoform X1 [K10435]
* JAK1 (122436869): tyrosine-protein kinase JAK1 [K11217; EC 2.7.10.2]
* TYK2 (122440425): non-receptor tyrosine-protein kinase TYK2 isoform X1 [K11219; EC 2.7.10.2]
* STAT1 (122426277): signal transducer and activator of transcription 1-alpha/beta [K11220]
* STAT2 (122427313): signal transducer and activator of transcription 2 [K11221]
* PTGS2 (122452326): prostaglandin G/H synthase 2 [K11987; EC 1.14.99.1]
* PREX1 (122448818): phosphatidylinositol-3,4,5-trisphosphate-dependent Rac exchanger 1 protein [K12365]
* BAK1 (122430151): bcl-2 homologous antagonist/killer [K14021]
* ZFP36 (122421618): tristetraprolin [K15308]
* EIF2AK2 (122441567): interferon-induced, double-stranded RNA-activated protein kinase isoform X1 [K16195; EC 2.7.11.1]
* NFATC2 (122448615): nuclear factor of activated T-cells, cytoplasmic 2 isoform X1 [K17332]
* NFATC3 (122420851): nuclear factor of activated T-cells, cytoplasmic 3 isoform X1 [K17333]
* NFATC4 (122443145): nuclear factor of activated T-cells, cytoplasmic 4 [K17334]
* E2F1 (122448331): transcription factor E2F1 [K17454]
* ATG14 (122443680): beclin 1-associated autophagy-related key regulator [K17889]
* RCAN1 (122428710): calcipressin-1 [K17901]
* FGF2 (122453183): fibroblast growth factor 2 [K18497]
* PIK3CG (122438308): phosphatidylinositol 4,5-bisphosphate 3-kinase catalytic subunit gamma isoform [K21289; EC 2.7.1.153]
* PIK3R5 (122445310): phosphoinositide 3-kinase regulatory subunit 5 isoform X1 [K21290]
* PIK3R6 (122445331): phosphoinositide 3-kinase regulatory subunit 6 isoform X1 [K21290]
* CD200R1 (122445543): cell surface glycoprotein CD200 receptor [K21668]
